# Lipid metabolism > fatty acid biosynthesis > citrate shuttle > MPC pyruvate carrier complex

Organism: Carpinus fangiana
Source: MapMan bin assignment (PLAZA 5.0)

Lipid metabolism > fatty acid biosynthesis > citrate shuttle > MPC pyruvate carrier complex > component MPC1 (1):
Cfa018864

Lipid metabolism > fatty acid biosynthesis > citrate shuttle > MPC pyruvate carrier complex > component MPC2 (2):
Cfa000117, Cfa020280

Identifier: 5.1.1.5
Parent bin: Lipid metabolism > fatty acid biosynthesis > citrate shuttle
Child terms with annotated genes: Lipid metabolism > fatty acid biosynthesis > citrate shuttle > MPC pyruvate carrier complex > component MPC1 (1); Lipid metabolism > fatty acid biosynthesis > citrate shuttle > MPC pyruvate carrier complex > component MPC2 (2)
